Organism: Olea europaea
Source: MapMan bin assignment (PLAZA 5.0)

NatA N-terminal acetylase complex (4):
Oeu014596.2, Oeu033496.1, Oeu047606.1, Oeu063956.1

NatB N-terminal acetylase complex (3):
Oeu047872.1, Oeu027574.2, Oeu019275.2

NatC N-terminal acetylase complex (2):
Oeu048678.3, Oeu052176.1

N-terminal acetylase (1):
Oeu058744.1

N-terminal acetylase (1):
Oeu032496.1

N-terminal acetylase (2):
Oeu031347.1 Oeu014386.1

N-terminal acetylase (1):
Oeu007515.1

MapMan bin: Protein modification > acetylation
Identifier: 18.2
Parent bin: Protein modification
Child terms with annotated genes: Protein modification > acetylation > NatA N-terminal acetylase complex (4); Protein modification > acetylation > NatB N-terminal acetylase complex (3); Protein modification > acetylation > NatC N-terminal acetylase complex (2); Protein modification > acetylation > N-terminal acetylase (NatD) (1); Protein modification > acetylation > N-terminal acetylase (NatE) (1); Protein modification > acetylation > N-terminal acetylase (NAA70) (2); Protein modification > acetylation > N-terminal acetylase (NAA60) (1)
